Path2Models BMID000000141392: Mucin type O-Glycan biosynthesis
Organism: Trichoplax adhaerens
3 reactions and 6 genes.
The model assigns no subsystems; reactions are grouped by the KEGG pathway of their KEGG reaction, so a group may be only a fragment of its pathway. Arrows are two-way because the pipeline did not curate directions.

1. UDP-N-acetyl-D-glucosamine:O-oligosaccharide-glycoprotein (N-acetyl-D-glucosamine to N-acetyl-D-galactosamine of N-acetyl-beta-D-glucosaminyl-1,3-N-acetyl-D-galactosaminyl-R) beta-1,6-N-acetyl-D-glucosaminyltransferase (MNXR57037_i), EC 2.4.1.148
   H(+) + UDP + N-Acetyl-beta-D-glucosaminyl-1,6-(N-acetyl-beta-D-glucosaminyl-1,3)-N-acetyl-D-galactosaminyl-R ⇌ UDP-N-acetyl-alpha-D-glucosamine(2-) + N-Acetyl-beta-D-glucosaminyl-1,3-N-acetyl-D-galactosaminyl-R  (intracellular)
   Genes: TRIADDRAFT_57812

2. MNXR59962_i, EC 2.4.1.102
   UDP + beta-D-Galactosyl-1,3-(N-acetyl-beta-D-glucosaminyl-1,6)-N-acetyl-D-galactosaminyl-R ⇌ UDP-N-acetyl-alpha-D-glucosamine(2-) + Peptide beta-D-galactosyl-(1->3)-N-acetyl-alpha-D-galactosaminyl-L-serine  (intracellular)
   Genes: TRIADDRAFT_57812

3. MNXR59958_i, EC 2.4.1.41
   UDP + MNXM5996 ⇌ UDP-N-acetyl-alpha-D-galactosamine + Protein serine  (intracellular)
   Genes: TRIADDRAFT_22201 or TRIADDRAFT_22565 or TRIADDRAFT_22839 or TRIADDRAFT_22976 or TRIADDRAFT_27318